Organism: Serinibacter salmoneus. Proteins placed by automatic annotation (unreviewed entries).

Member: aconitate hydratase (EC 4.2.1.3). Genes: ATL40_1118 (A0A2A9CYP4)
  citrate = D-threo-isocitrate [RHEA:10336]
Member: 3-isopropylmalate dehydratase (EC 4.2.1.33). Genes: leuC (ATL40_1761, A0A2A9D0I1)
  (2R,3S)-3-isopropylmalate = (2S)-2-isopropylmalate [RHEA:32287]

Pathway: propanoate degradation (organic acid metabolism) in Serinibacter salmoneus.
